One subsystem of EMBL GEMs Psychroflexus gondwanensis ACAM 44, a genome-scale metabolic model of Psychroflexus gondwanensis ACAM 44: 4 reactions and 3 genes.
The model file names no subsystems; reactions are grouped by the subsystem or pathway that their identifiers have in BiGG, VMH, KEGG or MetaCyc, so a group may be only a fragment of its pathway.

- Acetate + ATP + CoA -> Acetyl-CoA + AMP + Diphosphate in the cytosol. Acetyl-CoA synthetase (EC 6.2.1.1), encoded by WP_003442207.1.
- Acetol + H+ + NADPH -> (S)-Propane-1,2-diol + NADP+ in the cytosol. Aldose reductase (acetol), no gene assigned.
- D-Lactate + NAD+ <-> H+ + NADH + Pyruvate in the cytosol. D-lactate dehydrogenase (EC 1.1.1.28), encoded by WP_003441973.1.
- H+ + Oxaloacetate -> CO2 + Pyruvate in the cytosol. Oxaloacetate decarboxylase (EC 4.1.1.3), encoded by WP_003436551.1.

Genes: WP_003442207.1, WP_003441973.1, WP_003436551.1

Subsystem: Pyruvate metabolism